Corynebacterium pseudotuberculosis VD57

Carbohydrate-active enzymes of this genome, by CAZy family (locus or protein name [GenBank protein]).
Taxonomy ID: 1719
Lineage: cellular organisms; Bacteria; Bacillati; Actinomycetota; Actinomycetes; Mycobacteriales; Corynebacteriaceae; Corynebacterium
Glycoside Hydrolases (GH) in 18 proteins; GlycosylTransferases (GT) in 24 proteins; Carbohydrate Esterases (CE) in 5 proteins; Carbohydrate-Binding Modules (CBM) in 3 proteins

GH3
  CpVD57_1972 (NagA) [AJC14664.1]
GH13
  CpVD57_0050 (MalL) [AJC12789.1]
  CpVD57_0873 (GlgE) [AJC13592.1]
GH15
  CpVD57_2066 [AJC14757.1]
GH18
  CpVD57_1928 [AJC14621.1]
GH25
  CpVD57_0069 [AJC12807.1]
GH32
  CpVD57_0801 (ScrB) [AJC13520.1]
GH33
  CpVD57_0395 (NanH) [AJC13124.1]
GH76
  CpVD57_1896 [AJC14593.1]
GH77
  CpVD57_1564 (MalQ) [AJC14268.1]
GH183
  CpVD57_0198 [AJC12931.1]
GHnc
  CpVD57_0607 (RpfA) [AJC13330.1]
  CpVD57_0696 (RpfB) [AJC13418.1]
  CpVD57_0729 (LpqU) [AJC13450.1]
  CpVD57_0630 [AJC13352.1]
GT2
  CpVD57_0113 (Glft1) [AJC12851.1]
  CpVD57_0512 (WbbL) [AJC13235.1]
  CpVD57_1042 (Ppm1) [AJC13759.1]
  CpVD57_1999 (Glft1) [AJC14691.1]
GT4
  CpVD57_1978 [AJC14670.1]
  CpVD57_0264 (MshA) [AJC12997.1]
  CpVD57_0803 (GlgA) [AJC13522.1]
  CpVD57_1212 (PimA) [AJC13928.1]
  CpVD57_1444 (PimB) [AJC14153.1]
  CpVD57_0308 (fragment) [AJC13041.1]
GT20
  CpVD57_1786 (OtsA) [AJC14485.1]
GT28
  CpVD57_1420 (MurG) [AJC14129.1]
GT35
  CpVD57_1373 (GlgP) [AJC14082.1]
GT39
  CpVD57_0689 [AJC13411.1]
GT51
  CpVD57_0207 (PbpB) [AJC12940.1]
  CpVD57_2075 (Pbp1A) [AJC14766.1]
GT53
  CpVD57_0104 (EmbC) [AJC12842.1]
GT81
  CpVD57_0797 [AJC13516.1]
GT85
  CpVD57_0105 (AftA) [AJC12843.1]
GT87
  CpVD57_1852 [AJC14551.1]
  CpVD57_2039 [AJC14730.1]
GT89
  CpVD57_1996 [AJC14688.1]
GT119
  CpVD57_1421 (Ftsw1) [AJC14130.1]
  CpVD57_0039 (FtsW) [AJC12778.1]
CE1
  CpVD57_1993 (CmtC) [AJC14685.1]
  CpVD57_1995 (CmtB) [AJC14687.1]
CE9
  CpVD57_2100 (Naga1) [AJC14791.1]
CE14
  CpVD57_0739 (McA) [AJC13460.1]
  CpVD57_0784 (MshB) [AJC13503.1]
CBM48+GH13
  CpVD57_0719 (PulA) [AJC13440.1]
  CpVD57_0872 (GlgB) [AJC13591.1]
  CpVD57_1393 (GlgX) [AJC14102.1]